Thiamine biosynthesis

Organism: Zea mays
Source: Plant Reactome R-ZMA-1119629; GO: thiamine biosynthetic process (GO:0009228)

Inferred computationally, by protein orthology, from the curated rice pathway; names of forms and residue numbers follow that pathway's proteins.

Parent pathway: Cofactor biosyntheses

Steps, following the curated links (steps without a link are placed after those that make their inputs):

Step 1. phosphomethylpyrimidine kinase
Inputs: hydroxymethylpyrimidine phosphate + ATP
Outputs: 4-amino-5-hydroxymethyl-2-methylpyrimidine-pyrophosphate + ADP
Location: cytosol
Catalyst: LOC732816, phosphomethylpyrimidine kinase activity (EC 2.7.4.7)
Where:
  hydroxymethylpyrimidine phosphate = 4-amino-2-methyl-5-phosphooxymethylpyrimidine
  4-amino-5-hydroxymethyl-2-methylpyrimidine-pyrophosphate = 4-amino-2-methyl-5-diphosphooxymethylpyrimidine
Leads to: step 2

Step 2. thiamine-phosphate diphosphorylase
Inputs: 4-methyl-5-(beta-hydroxyethyl)thiazole phosphate + 4-amino-5-hydroxymethyl-2-methylpyrimidine-pyrophosphate
Outputs: TMP + PPi
Location: cytosol
Catalyst: LOC732816, thiamine-phosphate diphosphorylase activity (EC 2.5.1.3)
Where:
  4-methyl-5-(beta-hydroxyethyl)thiazole phosphate = 4-methyl-5-(2-phosphonooxyethyl)thiazole
  TMP = thiamine(1+) monophosphate

Step 3. 1-deoxy-D-xylulose-5-phosphate synthase
Inputs: D-glyceraldehyde-3-phosphate + PYR
Outputs: 1-deoxy-D-xylulose 5-phosphate + CO2
Location: cytosol
Catalyst: 1-deoxy-D-xylulose-5-phosphate synthase, 1-deoxy-D-xylulose-5-phosphate synthase activity (EC 2.2.1.7)
Where:
  D-glyceraldehyde-3-phosphate = glyceraldehyde 3-phosphate
  PYR = pyruvate
  1-deoxy-D-xylulose-5-phosphate synthase = any of dxs1, LOC606430
Leads on, in another pathway, to: 2-C-methyl-D-erythritol-4-phosphate+NADP+->1-deoxy-D-xylulose 5-phosphate+NADPH (in Methylerythritol phosphate pathway)

Participating genes (3): LOC606430, LOC732816, dxs1